Organism: Halobellus salinus. Proteins placed by automatic annotation (unreviewed entries).

Sub-pathway: 5-amino-1-(5-phospho-D-ribosyl)imidazole from N(2)-formyl-N(1)-(5-phospho-D-ribosyl)glycinamide
Step 1 of 2: phosphoribosylformylglycinamidine synthase (EC 6.3.5.3). Genes: purL (GCM10008995_21720, A0A830EH77), purS (GCM10008995_17530, A0A830EQV3)
  N(2)-formyl-N(1)-(5-phospho-beta-D-ribosyl)glycinamide + L-glutamine + ATP + H2O = 2-formamido-N(1)-(5-O-phospho-beta-D-ribosyl)acetamidine + L-glutamate + ADP + phosphate + H(+) [RHEA:17129]
Step 1 of 2: phosphoribosylformylglycinamidine synthase (EC 6.3.5.3); glutaminase (EC 3.5.1.2). Genes: purQ (GCM10008995_17540, A0A830EP95)
  N(2)-formyl-N(1)-(5-phospho-beta-D-ribosyl)glycinamide + L-glutamine + ATP + H2O = 2-formamido-N(1)-(5-O-phospho-beta-D-ribosyl)acetamidine + L-glutamate + ADP + phosphate + H(+) [RHEA:17129]
  L-glutamine + H2O = L-glutamate + NH4(+) [RHEA:15889]
Step 2 of 2: phosphoribosylformylglycinamidine cyclo-ligase (EC 6.3.3.1). Genes: purM (GCM10008995_06110, A0A830EQ23)
  2-formamido-N(1)-(5-O-phospho-beta-D-ribosyl)acetamidine + ATP = 5-amino-1-(5-phospho-beta-D-ribosyl)imidazole + ADP + phosphate + H(+) [RHEA:23032]

Sub-pathway: 5-amino-1-(5-phospho-D-ribosyl)imidazole-4-carboxylate from 5-amino-1-(5-phospho-D-ribosyl)imidazole (N5-CAIR route)
Step 1 of 2: 5-(carboxyamino)imidazole ribonucleotide synthase (EC 6.3.4.18). Genes: purK (GCM10008995_24030, A0A830ESH3)
  5-amino-1-(5-phospho-beta-D-ribosyl)imidazole + hydrogencarbonate + ATP = 5-carboxyamino-1-(5-phospho-D-ribosyl)imidazole + ADP + phosphate + 2 H(+) [RHEA:19317]
Step 2 of 2: 5-(carboxyamino)imidazole ribonucleotide mutase (EC 5.4.99.18). Genes: purE (GCM10008995_24040, A0A830ER34)
  5-carboxyamino-1-(5-phospho-D-ribosyl)imidazole + H(+) = 5-amino-1-(5-phospho-D-ribosyl)imidazole-4-carboxylate [RHEA:13193]

Sub-pathway: IMP from 5-formamido-1-(5-phospho-D-ribosyl)imidazole-4-carboxamide
Step 1 of 1: IMP cyclohydrolase (EC 3.5.4.10). Genes: purO (GCM10008995_17240, A0A830EP62)
  IMP + H2O = 5-formamido-1-(5-phospho-D-ribosyl)imidazole-4-carboxamide [RHEA:18445]

Sub-pathway: N(1)-(5-phospho-D-ribosyl)glycinamide from 5-phospho-alpha-D-ribose 1-diphosphate
Step 1 of 2: amidophosphoribosyltransferase (EC 2.4.2.14). Genes: purF (GCM10008995_27050, A0A830ER56)
  5-phospho-beta-D-ribosylamine + L-glutamate + diphosphate = 5-phospho-alpha-D-ribose 1-diphosphate + L-glutamine + H2O [RHEA:14905]
Step 2 of 2: phosphoribosylamine--glycine ligase (EC 6.3.4.13). Genes: purD (GCM10008995_10990, A0A830EEQ2)
  5-phospho-beta-D-ribosylamine + glycine + ATP = N(1)-(5-phospho-beta-D-ribosyl)glycinamide + ADP + phosphate + H(+) [RHEA:17453]

Not placed at a step:
Other members. Genes: GCM10008995_17520 (A0A830EFZ2)

Pathway: IMP biosynthesis via de novo pathway (purine metabolism) in Halobellus salinus.
